A KEGG organism pathway
Organism: Cedecea davisae (Prokaryotes > Bacteria > Enterobacteria > Cedecea)
Projected from a reference pathway through KEGG orthologs, so not all of it need apply to this organism.
Only part of this genome's gene assignments is listed here.

[Reactions]
* Succinate <=> Fumarate. Quinone + Succinate <=> Hydroquinone + Fumarate (R02164, EC 1.3.5.1). Catalysed by succinate dehydrogenase flavoprotein subunit: frdA (ACG1VR_20965); succinate dehydrogenase subunit C: frdC (ACG1VR_20975); succinate dehydrogenase subunit D: frdD (ACG1VR_20980).
* Pyruvate => Acetyl-CoA. Acetyl-CoA + Formate <=> CoA + Pyruvate (R00212, EC 2.3.1.54). Catalysed by formate C-acetyltransferase: pflB (ACG1VR_03335), pflB (ACG1VR_15750).
* Pyruvate => (S)-2-Acetolactate. (S)-2-Acetolactate + CO2 <=> 2 Pyruvate (R00226, EC 2.2.1.6). Catalysed by acetolactate synthase I/III small subunit: ilvN (ACG1VR_19345); acetolactate synthase II small subunit: ilvM (ACG1VR_22275).
* Pyruvate => Acetyl-CoA. 2 Reduced ferredoxin + Acetyl-CoA + CO2 + 2 H+ <=> 2 Oxidized ferredoxin + Pyruvate + CoA (R01196, EC 1.2.7.1). Catalysed by pyruvate-ferredoxin/flavodoxin oxidoreductase: nifJ (ACG1VR_10955).
* Butanal => Butanoyl-CoA. Butanal + CoA + NAD+ <=> Butanoyl-CoA + NADH + H+ (R01172, EC 1.2.1.10). Catalysed by acetaldehyde dehydrogenase / alcohol dehydrogenase: adhE (ACG1VR_10260).
* Crotonoyl-CoA <=> (S)-3-Hydroxybutanoyl-CoA. (S)-3-Hydroxybutanoyl-CoA <=> Crotonoyl-CoA + H2O (R03026, EC 4.2.1.17). Catalysed by 3-hydroxyacyl-CoA dehydrogenase / enoyl-CoA hydratase / 3-hydroxybutyryl-CoA epimerase / enoyl-CoA isomerase: fadB (ACG1VR_21905).
* (S)-3-Hydroxybutanoyl-CoA <=> Acetoacetyl-CoA. (S)-3-Hydroxybutanoyl-CoA + NAD+ <=> Acetoacetyl-CoA + NADH + H+ (R01975, EC 1.1.1.35). Catalysed by 3-hydroxyacyl-CoA dehydrogenase / enoyl-CoA hydratase / 3-hydroxybutyryl-CoA epimerase / enoyl-CoA isomerase: fadB.
* (S)-3-Hydroxybutanoyl-CoA <=> (R)-3-Hydroxybutanoyl-CoA (R03276, EC 5.1.2.3). Catalysed by 3-hydroxyacyl-CoA dehydrogenase / enoyl-CoA hydratase / 3-hydroxybutyryl-CoA epimerase / enoyl-CoA isomerase: fadB.

This pathway is Butanoate metabolism - Cedecea davisae.
KEGG pathway cdav00650
Class: Metabolism > Carbohydrate metabolism
